superpathway of polyamine biosynthesis

Organism: Dioscorea rotundata
Source: DrotundataCyc enzyme list, placed on PMN pathways by enzyme name (computationally predicted pathway/genome database)

Identifier: PWYQT-94
Pathway class: Amide, Amidine, Amine, and Polyamine Biosynthesis
Sub-pathways: spermine biosynthesis; spermidine biosynthesis I
Linked pathways: L-arginine -> urea cycle -> L-arginine biosynthesis II (acetyl cycle)
Evidence in the reference record: computational

Summary (from the reference record of this pathway):
General Information: The polyamines (the most common of which are putrescine, spermidine and spermine) are a group of positively charged organic polycations that are involved in many biological processes, including binding to nucleic acids, stabilizing membranes, and stimulating several enzymes. In plants, polyamines have been involved in senescence and morphogenesis [PMID 11537482]. Their specific molecular functions in vivo are however not yet fully understood. putrescine and spermidine are found in all life forms, and spermine is found mostly in eukaryotes. putrescine is formed from L-arginine by arginine decarboxylase (ADC) (this pathway or, putatively, via putrescine biosynthesis I). [Note: putrescine can also be formed directly from L-ornithine by ornithine decarboxylase (ODC; EC 4.1.1.7). However, it has been shown in the literature that Arabidopsis thaliana most likely lacks enzymes catalyzing reaction EC 4.1.1.17 [PMID 11576438] (but is present in other plant species).] There are two flavors of the ADC pathway. In both cases L-arginine is first converted to agmatine by a biosynthetic arginine decarboxylase. However, in enterobacteria and mycobacteria agmatine is converted directly to putrescine by the enzyme agmatinase (this pathway), while in higher plants, Pseudomonas spp., Aeromonas spp., and lactic bacteria, agmatine is first hydrolyzed by agmatine deiminase into N-carbamoylputrescine and ammonia, and putrescine is formed by removal of the ureido group from N-carbamoylputrescine by the enzyme N-carbamoylputrescine amidohydrolase (this pathway). spermidine and spermine are formed by the addition of a propylamine moiety to putrescine and spermidine, catalyzed by aminopropyltransferases termed spermidine and spermine synthase, respectively. The propylamine group is transferred from S-adenosyl 3-(methylthio)propylamine, which is produced by the action of the pyruvoyl-containing enzyme adenosylmethionine decarboxylase. The other product of the aminopropyltransferase reaction is S-methyl-5'-thioadenosine (MTA), which is recycled back to L-methionine. Although, in Arabidopsis, several enzyme have been predicted to have agmanitase activity, allowing the direct conversion of agmatine into putrescine, their activity remains to be confirmed.

Steps:
1. H2O + agmatine => ammonium + N-carbamoylputrescine (EC 3.5.3.12; AGMATINE-DEIMINASE-RXN)
   enzyme: agmatine deaminase, encoded by DRNTG_23361, DRNTG_23363, DRNTG_13400
2. 2 H+ + N-carbamoylputrescine + H2O => putrescine + CO2 + ammonium (EC 3.5.1.53; N-CARBAMOYLPUTRESCINE-AMIDASE-RXN)
   enzyme: N-carbamoylputrescine amidohydrolase, encoded by DRNTG_15006, DRNTG_28907
[spermidine biosynthesis I]
3. S-adenosyl-L-methionine + H+ => S-adenosyl 3-(methylsulfanyl)propylamine + CO2 (EC 4.1.1.50; SAMDECARB-RXN)
   enzyme: S-adenosylmethionine decarboxylase, encoded by DRNTG_09814, DRNTG_15697, DRNTG_21805
4. putrescine + S-adenosyl 3-(methylsulfanyl)propylamine => H+ + spermidine + S-methyl-5'-thioadenosine (EC 2.5.1.16; SPERMIDINESYN-RXN)
   enzyme: spermidine synthase, encoded by DRNTG_33729, DRNTG_17346
[spermine biosynthesis]
5. spermidine + S-adenosyl 3-(methylsulfanyl)propylamine => H+ + spermine + S-methyl-5'-thioadenosine (EC 2.5.1.22; SPERMINE-SYNTHASE-RXN)
   enzyme: spermine synthase, encoded by DRNTG_32841, DRNTG_17346
   follows step 3

Genes (11): DRNTG_23361, DRNTG_23363, DRNTG_13400, DRNTG_15006, DRNTG_28907, DRNTG_09814, DRNTG_15697, DRNTG_21805, DRNTG_33729, DRNTG_17346, DRNTG_32841
